# Butanoate metabolism - Zhongshania aliphaticivorans
KEGG pathway zal00650
Organism: Zhongshania aliphaticivorans (Prokaryotes > Bacteria > other Gammaproteobacteria > Zhongshania)
Genes are placed on KEGG's reference pathway by orthology. The organism may not use every step.
Only part of this genome's gene assignments is listed here.
Class: Metabolism > Carbohydrate metabolism

## Ketone body biosynthesis, acetyl-CoA => acetoacetate/3-hydroxybutyrate/acetone (module M00088, partly present)
1. Acetyl-CoA <=> Acetoacetyl-CoA. 2 Acetyl-CoA <=> CoA + Acetoacetyl-CoA (R00238, EC 2.3.1.16, 2.3.1.9). Catalysed by acetyl-CoA C-acetyltransferase: AZF00_01715, AZF00_02635, AZF00_03770, AZF00_03975, AZF00_04135, AZF00_05305, AZF00_05335, AZF00_05700, AZF00_06035, AZF00_06040, AZF00_06465, AZF00_10300, AZF00_11130, AZF00_11255, AZF00_11305, AZF00_12295, AZF00_12780, AZF00_13185, AZF00_16365.
2. Acetoacetyl-CoA + Acetyl-CoA => (S)-3-Hydroxy-3-methylglutaryl-CoA. Reaction R01978.
3. (S)-3-Hydroxy-3-methylglutaryl-CoA => Acetoacetate + Acetyl-CoA. (S)-3-Hydroxy-3-methylglutaryl-CoA <=> Acetyl-CoA + Acetoacetate (R01360, EC 4.1.3.4). Catalysed by hydroxymethylglutaryl-CoA lyase: AZF00_12155.
4. Acetoacetate <=> (R)-3-Hydroxybutanoate. (R)-3-Hydroxybutanoate + NAD+ <=> Acetoacetate + NADH + H+ (R01361, EC 1.1.1.30). Catalysed by 3-hydroxybutyrate dehydrogenase: AZF00_12110.
5. From the product of step 3: Acetoacetate => Acetone. Reaction R01366.

## Further reactions
  Succinate semialdehyde => Succinate. Succinate semialdehyde + NAD+ + H2O <=> Succinate + NADH + H+ (R00713, EC 1.2.1.16). Catalysed by succinate-semialdehyde dehydrogenase / glutarate-semialdehyde dehydrogenase: gabD (AZF00_03695), AZF00_06165.
  Succinate semialdehyde => Succinate. Succinate semialdehyde + NADP+ + H2O <=> Succinate + NADPH + H+ (R00714, EC 1.2.1.16, 1.2.1.79). Catalysed by succinate-semialdehyde dehydrogenase / glutarate-semialdehyde dehydrogenase: gabD, AZF00_06165.
  Acetoacetate <=> Acetoacetyl-CoA. Succinyl-CoA + Acetoacetate <=> Succinate + Acetoacetyl-CoA (R00410, EC 2.8.3.5). Catalysed by 3-oxoacid CoA-transferase subunit A: AZF00_16355; 3-oxoacid CoA-transferase subunit B: AZF00_16360.
  Succinate <=> Fumarate. Quinone + Succinate <=> Hydroquinone + Fumarate (R02164, EC 1.3.5.1). Catalysed by succinate dehydrogenase flavoprotein subunit: sdhA (AZF00_09835); succinate dehydrogenase iron-sulfur subunit: sdhB (AZF00_09830); succinate dehydrogenase cytochrome b subunit: AZF00_09845.
  Pyruvate => (S)-2-Acetolactate. (S)-2-Acetolactate + CO2 <=> 2 Pyruvate (R00226, EC 2.2.1.6). Catalysed by acetolactate synthase I/II/III large subunit: AZF00_14105; acetolactate synthase I/III small subunit: ilvH (AZF00_14100).
  Pyruvate => Acetyl-CoA. 2 Reduced ferredoxin + Acetyl-CoA + CO2 + 2 H+ <=> 2 Oxidized ferredoxin + Pyruvate + CoA (R01196, EC 1.2.7.11). Catalysed by 2-oxoglutarate/2-oxoacid ferredoxin oxidoreductase subunit alpha: AZF00_11875; 2-oxoglutarate/2-oxoacid ferredoxin oxidoreductase subunit beta: AZF00_11870.
  Butanal => Butanoyl-CoA. Butanal + CoA + NAD+ <=> Butanoyl-CoA + NADH + H+ (R01172, EC 1.2.1.10, 1.2.1.87). Catalysed by acetaldehyde/propanal dehydrogenase: AZF00_03865, AZF00_11425, AZF00_17815.
  Crotonoyl-CoA => Butanoyl-CoA. Butanoyl-CoA + NAD+ <=> Crotonoyl-CoA + NADH + H+ (R01171, EC 1.3.1.44). Catalysed by enoyl-[acyl-carrier protein] reductase / trans-2-enoyl-CoA reductase (NAD+): AZF00_05210.
  Crotonoyl-CoA <=> (S)-3-Hydroxybutanoyl-CoA. (S)-3-Hydroxybutanoyl-CoA <=> Crotonoyl-CoA + H2O (R03026, EC 4.2.1.17). Catalysed by 3-hydroxyacyl-CoA dehydrogenase / enoyl-CoA hydratase / 3-hydroxybutyryl-CoA epimerase: AZF00_01720, AZF00_02640, AZF00_04035, AZF00_11125, AZF00_11300; 3-hydroxyacyl-CoA dehydrogenase / enoyl-CoA hydratase / 3-hydroxybutyryl-CoA epimerase / enoyl-CoA isomerase: fadB (AZF00_09470).
  (S)-3-Hydroxybutanoyl-CoA <=> Acetoacetyl-CoA. (S)-3-Hydroxybutanoyl-CoA + NAD+ <=> Acetoacetyl-CoA + NADH + H+ (R01975, EC 1.1.1.35). Catalysed by 3-hydroxyacyl-CoA dehydrogenase / enoyl-CoA hydratase / 3-hydroxybutyryl-CoA epimerase: AZF00_01720, AZF00_02640, AZF00_04035, AZF00_11125, AZF00_11300; 3-hydroxyacyl-CoA dehydrogenase / enoyl-CoA hydratase / 3-hydroxybutyryl-CoA epimerase / enoyl-CoA isomerase: fadB; 3-hydroxyacyl-CoA dehydrogenase: AZF00_02845.
  (S)-3-Hydroxybutanoyl-CoA <=> (R)-3-Hydroxybutanoyl-CoA (R03276, EC 5.1.2.3). Catalysed by 3-hydroxyacyl-CoA dehydrogenase / enoyl-CoA hydratase / 3-hydroxybutyryl-CoA epimerase: AZF00_01720, AZF00_02640, AZF00_04035, AZF00_11125, AZF00_11300; 3-hydroxyacyl-CoA dehydrogenase / enoyl-CoA hydratase / 3-hydroxybutyryl-CoA epimerase / enoyl-CoA isomerase: fadB.
